Photosynthesis > photophosphorylation > photosystem II > photosynthetic acclimation > non-photochemical quenching (NPQ) > qH-type antenna quenching > NPQ-regulatory protein (SOQ1)
Eragrostis curvula, MapMan bin assignment (PLAZA 5.0)

Identifier: 1.1.1.5.3.2.2
Parent bin: Photosynthesis > photophosphorylation > photosystem II > photosynthetic acclimation > non-photochemical quenching (NPQ) > qH-type antenna quenching

Genes assigned to this bin (1):
- EJB05_06890
